pyruvate fermentation to ethanol II

Organism: Oryza sativa japonica
Source: OryzaCyc PMN 17 (computationally predicted pathway/genome database)

Identifier: PWY-5486
Pathway class: Pyruvate Fermentation to Ethanol
Linked pathways: pyruvate -> glycolysis IV
References: PMID 9655927

Summary:
Supporting evidence for this pathway in Oryza sativa Japonica Group: This pathway is on the list of Common Viridiplantae Pathways (CVP) generated for the COMET project, which includes pathways that are thought to be present in all or most Viridiplantae species including algae. All UPP pathways are automatically imported into databases regardless of Pathologic predictions. Summary from MetaCyc: General Background This pathway describes a fermentation of pyruvate to ethanol, a common natural pathway that is also used for the generation of alcoholic beverages and breads. The enzyme pyruvate decarboxylase (PDC) catalyzes the key step of this pathway. This enzyme is common in higher plants and fungi, but is rare in prokaryotes, and completely absent in animals [PMID 9655927]. The only prokaryotes in which PDC activity has been confirmed (as of 2007) are Zymomonas mobilis, Sarcina ventriculi, Clostridium botulinum, Acetobacter species and Erwinia amylovora. While the pathway in mostly known for its occurence in yeast, it is also common in higher plants upon conditions of oxygen deprivation caused by flooding (see sucrose degradation II (sucrose synthase)).

Reaction steps:
1. H+ + pyruvate => acetaldehyde + CO2 (EC 4.1.1.1; RXN-6161)
   no enzyme is linked to this step in the database
2. acetaldehyde + NADH + H+ <=> ethanol + NAD+ (EC 1.1.1.1; ALCOHOL-DEHYDROG-RXN)
   no enzyme is linked to this step in the database
